A KEGG organism pathway
Organism: Trinickia violacea (Prokaryotes > Bacteria > Betaproteobacteria > Trinickia)
Genes are placed on KEGG's reference pathway by orthology. The organism may not use every step.
Only part of this genome's gene assignments is listed here.

Reactions:
  Naphthalene => cis-1,2-Dihydronaphthalene-1,2-diol. Naphthalene + Oxygen + NADH + H+ <=> cis-1,2-Dihydronaphthalene-1,2-diol + NAD+ (R02968, EC 1.14.12.12). Catalysed by naphthalene 1,2-dioxygenase ferredoxin component: FAZ95_10670.
  Salicylate => 2,5-Dihydroxybenzoate. Salicylate + NADH + Oxygen + H+ <=> 2,5-Dihydroxybenzoate + NAD+ + H2O (R07709, EC 1.14.13.172). Catalysed by naphthalene 1,2-dioxygenase ferredoxin component: FAZ95_10670.
  Salicylate => 2,5-Dihydroxybenzoate. Salicylate + NADPH + Oxygen + H+ <=> 2,5-Dihydroxybenzoate + NADP+ + H2O (R07710, EC 1.14.13.172). Catalysed by naphthalene 1,2-dioxygenase ferredoxin component: FAZ95_10670.
  1-Methylnaphthalene => cis-1,2-Dihydroxy-1,2-dihydro-8-methylnaphthalene. 1-Methylnaphthalene + Oxygen + NADH + H+ <=> cis-1,2-Dihydroxy-1,2-dihydro-8-methylnaphthalene + NAD+ (R06909, EC 1.14.12.12). Catalysed by naphthalene 1,2-dioxygenase ferredoxin component: FAZ95_10670.
  1-Hydroxymethylnaphthalene => 1-Naphthaldehyde. 1-Hydroxymethylnaphthalene + NAD+ <=> 1-Naphthaldehyde + NADH + H+ (R06917, EC 1.1.1.1). Catalysed by S-(hydroxymethyl)glutathione dehydrogenase / alcohol dehydrogenase: FAZ95_03775, FAZ95_11985; alcohol dehydrogenase, propanol-preferring: adhP (FAZ95_12230), FAZ95_27640.
  (2-Naphthyl)methanol => 2-Naphthaldehyde. (2-Naphthyl)methanol + NAD+ <=> 2-Naphthaldehyde + NADH + H+ (R06927, EC 1.1.1.1). Catalysed by S-(hydroxymethyl)glutathione dehydrogenase / alcohol dehydrogenase: FAZ95_03775, FAZ95_11985; alcohol dehydrogenase, propanol-preferring: adhP, FAZ95_27640.
  (2-Naphthyl)methanol => cis-1,2-Dihydroxy-1,2-dihydro-7-hydroxymethylnaphthalene. (2-Naphthyl)methanol + Oxygen + NADH + H+ <=> cis-1,2-Dihydroxy-1,2-dihydro-7-hydroxymethylnaphthalene + NAD+ (R06930, EC 1.14.12.12). Catalysed by naphthalene 1,2-dioxygenase ferredoxin component: FAZ95_10670.
  2-Methylnaphthalene => cis-1,2-Dihydroxy-1,2-dihydro-7-methylnaphthalene. 2-Methylnaphthalene + Oxygen + NADH + H+ <=> cis-1,2-Dihydroxy-1,2-dihydro-7-methylnaphthalene + NAD+ (R06937, EC 1.14.12.12). Catalysed by naphthalene 1,2-dioxygenase ferredoxin component: FAZ95_10670.

Name of this pathway: Naphthalene degradation - Trinickia violacea
KEGG pathway tvl00626
Class: Metabolism > Xenobiotics biodegradation and metabolism
